Pathway: Th17 cell differentiation - Camelus bactrianus (Bactrian camel)
KEGG pathway cbai04659
Organism: Camelus bactrianus (Bactrian camel) (Eukaryotes > Animals > Mammals > Artiodactyla)
Derived from the reference map by orthology, which does not show that the pathway is active here.
Class: Organismal Systems > Immune system

Interleukin (IL)-17-producing helper T (Th17) cells serve as a subset of CD4+ T cells involved in epithelial cell- and neutrophil mediated immune responses against extracellular microbes and in the pathogenesis of autoimmune diseases. In vivo, Th17 differentiation requires antigen presentation and co-stimulation, and activation of antigen presenting-cells (APCs) to produce TGF-beta, IL-6, IL-1, IL-23 and IL-21. This initial activation results in the activation and up-regulation of STAT3, ROR(gamma)t and other transcriptional factors in CD4+ T cells, which bind to the promoter regions of the IL-17, IL-21 and IL-22 genes and induce IL-17, IL-21 and IL-22. In contrast, the differentiation of Th17 cells and their IL-17 expression are negatively regulated by IL-2, Th2 cytokine IL-4, IL-27 and Th1 cytokine IFN-gamma through STAT5, STAT6 and STAT1 activation, respectively. Retinoid acid and the combination of IL-2 and TGF-beta upregulate Foxp3, which also downregulates cytokines like IL-17 and IL-21. The inhibition of Th17 differentiation may serve as a protective strategy to 'fine-tune' the expression IL-17 so it does not cause excessive inflammation. Thus, balanced differentiation of Th cells is crucial for immunity and host protection.

## Interactions and regulation (reference wiring, genes placed by orthology)
IL1B activates IL1R1/IL1RAP.
IL1R1/IL1RAP indirectly activates MAPK13 group (MAPK13, MAPK14, MAPK12, MAPK11) and MTOR.
MTOR indirectly induces expression of IRF4/105073638 [IRF4], RORC and RORA.
MAPK13 group indirectly induces expression of IRF4/105073638 [IRF4], RORC and RORA.
TGFB1 activates TGFBR1/TGFBR2.
TGFBR1/TGFBR2 activates SMAD2/SMAD3/SMAD4.
SMAD2/SMAD3/SMAD4 induces expression of RORC, RORA and IL23R/IL12RB1.
IL21 activates the complex of JAK1/JAK3 + IL21R/IL2RG.
IL6 activates the complex of JAK1/JAK2 + IL6R/IL6ST.
IL23A activates the complex of JAK2 + TYK2 + IL23R/IL12RB1.
IL21R/IL2RG activates STAT3.
STAT3 induces expression of RORC, RORA, HIF1A, IL23R/IL12RB1, IL17A, IL17F, IL21 and IL22.
IL6R/IL6ST activates STAT3.
IL23R/IL12RB1 activates STAT3.
CD4 binds LCK.
LCK activates ZAP70.
ZAP70 activates LAT.
LAT activates PLCG1.
LAT indirectly activates MAPK1/MAPK3, MAPK13 group and MAPK9/MAPK8/MAPK10.
PLCG1 activates D-myo-Inositol 1,4,5-trisphosphate and Diacylglycerol.
Diacylglycerol activates PRKCQ.
MAPK13 group activates JUN by phosphorylation.
MAPK1/MAPK3 activates FOS by phosphorylation.
MAPK9/MAPK8/MAPK10 activates JUN by phosphorylation.
Calcium cation activates PPP3CA/PPP3CC/PPP3CB.
PPP3CA/PPP3CC/PPP3CB activates NFATC2/NFATC1/NFATC3 by dephosphorylation.
NFATC2/NFATC1/NFATC3 induces expression of IL17A, IL17F, IL21 and IL22.
The complex of HSP90AA1/HSP90AB1 + AHR indirectly activates IL17A, IL17F, IL21 and IL22.
The complex of RORC + RORA induces expression of IL17A, IL17F, IL21 and IL22.
The complex of CD3E + CD3G + CD3D + CD247 binds ZAP70.
CHUK/IKBKB/IKBKG phosphorylates NFKBIB/NFKBIA/NFKBIE.
IL4 activates the complex of JAK1/JAK3 + IL4R/IL2RG.
IL4R/IL2RG activates STAT6.
STAT6 induces expression of GATA3.
GATA3 represses expression of RORC.
IL27/EBI3 activates the complex of IL27RA + JAK1/JAK2 + TYK2.
IFNG activates the complex of JAK1/JAK2 + IFNGR1/IFNGR2.
IL27RA activates STAT1.
STAT1 induces expression of TBX21.
IFNGR1/IFNGR2 activates STAT1.
TBX21 inhibits RUNX1.
RUNX1 induces expression of RORC.
SMAD2/SMAD3/SMAD4 induces expression of FOXP3.
IL2 activates the complex of JAK1/JAK3 + IL2RA/IL2RB/IL2RG.
Retinoate indirectly activates the complex of RARA + RXRA group (RXRA, RXRB, RXRG, 105068615 [RXRA]).
The complex of RARA + RXRA group induces expression of FOXP3.
IL2RA/IL2RB/IL2RG activates STAT5A/STAT5B.
STAT5A/STAT5B induces expression of FOXP3.
FOXP3 binds RUNX1.
FOXP3 inhibits RORC.
RORC induces expression of IL17A, IL17F, IL21 and IL22.

## Genes
PLCG1 (105071939): 1-phosphatidylinositol 4,5-bisphosphate phosphodiesterase gamma-1 [K01116; EC 3.1.4.11]
NFKB1 (105067913): nuclear factor NF-kappa-B p105 subunit isoform X1 [K02580]
NFKBIB (105062826): NF-kappa-B inhibitor beta [K02581]
HSP90AA1 (105079942): heat shock protein HSP 90-alpha [K04079]
HSP90AB1 (105083823): heat shock protein HSP 90-beta [K04079]
PPP3CA (105067906): serine/threonine-protein phosphatase 2B catalytic subunit alpha isoform [K04348; EC 3.1.3.16]
PPP3CC (105068979): serine/threonine-protein phosphatase 2B catalytic subunit gamma isoform isoform X1 [K04348; EC 3.1.3.16]
PPP3CB (105075369): serine/threonine-protein phosphatase 2B catalytic subunit beta isoform isoform X1 [K04348; EC 3.1.3.16]
MAPK1 (105069349): mitogen-activated protein kinase 1 [K04371; EC 2.7.11.24]
MAPK3 (105082839): mitogen-activated protein kinase 3 [K04371; EC 2.7.11.24]
FOS (105075289): proto-oncogene c-Fos [K04379]
IL1R1 (105072217): interleukin-1 receptor type 1 [K04386]
TGFBR2 (105072636): TGF-beta receptor type-2 [K04388; EC 2.7.11.30]
MAPK9 (105062001): mitogen-activated protein kinase 9 isoform X1 [K04440; EC 2.7.11.24]
MAPK8 (105075609): mitogen-activated protein kinase 8 isoform X1 [K04440; EC 2.7.11.24]
MAPK10 (105077723): mitogen-activated protein kinase 10 isoform X1 [K04440; EC 2.7.11.24]
MAPK13 (105064175): mitogen-activated protein kinase 13 [K04441; EC 2.7.11.24]
MAPK14 (105064176): mitogen-activated protein kinase 14 isoform X1 [K04441; EC 2.7.11.24]
MAPK12 (105070806): mitogen-activated protein kinase 12 isoform X1 [K04441; EC 2.7.11.24]
MAPK11 (105070807): mitogen-activated protein kinase 11 [K04441; EC 2.7.11.24]
NFATC1 (105069046): nuclear factor of activated T-cells, cytoplasmic 1 [K04446]
JAK2 (105079173): tyrosine-protein kinase JAK2 [K04447; EC 2.7.10.2]
JUN (105071674): transcription factor AP-1 [K04448]
CHUK (105081887): inhibitor of nuclear factor kappa-B kinase subunit alpha [K04467; EC 2.7.11.10]
SMAD2 (105074009): mothers against decapentaplegic homolog 2 [K04500]
SMAD4 (105073943): mothers against decapentaplegic homolog 4 [K04501]
IL1B (105072137): interleukin-1 beta [K04519]
TGFBR1 (105067391): TGF-beta receptor type-1 [K04674; EC 2.7.11.30]
IFNG (105081344): interferon gamma [K04687]
STAT3 (105080116): signal transducer and activator of transcription 3 [K04692]
IL1RAP (105072355): interleukin-1 receptor accessory protein isoform X1 [K04723]
NFKBIA (105079152): NF-kappa-B inhibitor alpha [K04734]
RELA (105070689): transcription factor p65 [K04735]
IL6R (105068250): interleukin-6 receptor subunit alpha [K05055]
IL6ST (105077802): interleukin-6 receptor subunit beta [K05060]
IL12RB1 (105082567): interleukin-12 receptor subunit beta-1 [K05063]
IL23R (105075556): interleukin-23 receptor [K05065]
IL2RA (105074697): interleukin-2 receptor subunit alpha [K05068]
IL2RB (105073156): interleukin-2 receptor subunit beta [K05069]
IL2RG (105083690): cytokine receptor common subunit gamma [K05070]
IL4R (105073657): interleukin-4 receptor subunit alpha isoform X1 [K05071]
IL21R (105073656): interleukin-21 receptor [K05075]
IFNGR1 (105077267): interferon gamma receptor 1 isoform X1 [K05132]
IFNGR2 (105070232): interferon gamma receptor 2 [K05133]
IL6 (105079801): interleukin-6 [K05405]
IL23A (105075885): interleukin-23 subunit alpha [K05426]
IL2 (105067115): interleukin-2 [K05429]
IL4 (105082107): interleukin-4 [K05430]
IL21 (105067114): interleukin 21 [K05434]
IL22 (105081397): interleukin 22 [K05445]
IL17A (105083925): interleukin 17A [K05489]
IL17F (105083928): interleukin 17F [K05494]
LCK (105066766): tyrosine-protein kinase Lck [K05856; EC 2.7.10.2]
NFKBIE (105083826): NF-kappa-B inhibitor epsilon [K05872]
CD3D (105067818): T-cell surface glycoprotein CD3 delta chain [K06450]
CD3E (105067821): T-cell surface glycoprotein CD3 epsilon chain [K06451]
CD3G (105067817): T-cell surface glycoprotein CD3 gamma chain isoform X1 [K06452]
CD247 (105068057): T-cell surface glycoprotein CD3 zeta chain isoform X1 [K06453]
CD4 (105071091): T-cell surface glycoprotein CD4 [K06454]
105064235: MHC class II antigen [K06752]
105064238: MHC class II antigen [K06752]
105064239: MHC class II antigen [K06752]
105064245: MHC class II antigen [K06752]
105064246: MHC class II antigen [K06752]
105064247: MHC class II antigen [K06752]
105064248: MHC class II antigen [K06752]
105064249: MHC class II antigen [K06752]
105064250: MHC class II antigen [K06752]
105064272: MHC class II antigen [K06752]
105064273: MHC class II antigen [K06752]
105064275: MHC class II antigen [K06752]
105064276: MHC class II antigen [K06752]
105071695: MHC class II antigen [K06752]
MTOR (105070974): serine/threonine-protein kinase mTOR [K07203; EC 2.7.11.1]
IKBKB (105071245): inhibitor of nuclear factor kappa-B kinase subunit beta [K07209; EC 2.7.11.10]
IKBKG (105076053): NF-kappa-B essential modulator [K07210]
IKBKG (105076396): inhibitor of nuclear factor kappa-B kinase subunit gamma [K07210]
ZAP70 (105072189): tyrosine-protein kinase ZAP-70 [K07360; EC 2.7.10.2]
LAT (105082855): linker for activation of T cells family member 1 [K07362]
HIF1A (105074647): hypoxia-inducible factor 1-alpha [K08268]
RUNX1 (105070210): runt-related transcription factor 1 [K08367]
RXRA (105068579): retinoic acid receptor RXR-alpha [K08524]
105068615: uncharacterized protein LOC105068615 [K08524]
RXRB (105064232): retinoic acid receptor RXR-beta [K08525]
RXRG (105068045): retinoic acid receptor RXR-gamma isoform X1 [K08526]
RARA (105073239): retinoic acid receptor alpha [K08527]
RORA (105080511): nuclear receptor ROR-alpha [K08532]
RORC (105071703): nuclear receptor ROR-gamma isoform X1 [K08534]
AHR (105078609): aryl hydrocarbon receptor [K09093]
105073638: interferon regulatory factor 4-like [K09445]
IRF4 (105079759): interferon regulatory factor 4 [K09445]
FOXP3 (105079416): forkhead box protein P3 isoform X1 [K10163]
TBX21 (105073341): T-box transcription factor TBX21 [K10166]
JAK1 (105064618): tyrosine-protein kinase JAK1 isoform X1 [K11217; EC 2.7.10.2]
JAK3 (105082560): tyrosine-protein kinase JAK3 [K11218; EC 2.7.10.2]
TYK2 (105068381): non-receptor tyrosine-protein kinase TYK2 [K11219; EC 2.7.10.2]
STAT1 (105063982): signal transducer and activator of transcription 1-alpha/beta isoform X1 [K11220]
STAT5A (105080117): signal transducer and activator of transcription 5A [K11223]
STAT5B (105080118): signal transducer and activator of transcription 5B isoform X1 [K11224]
STAT6 (105062116): LOW QUALITY PROTEIN: signal transducer and activator of transcription 6 [K11225]
TGFB1 (105062879): transforming growth factor beta-1 [K13375]
NFATC2 (105071843): nuclear factor of activated T-cells, cytoplasmic 2 [K17332]
NFATC3 (105074856): nuclear factor of activated T-cells, cytoplasmic 3 [K17333]
GATA3 (105074228): trans-acting T-cell-specific transcription factor GATA-3 [K17895]
PRKCQ (105074303): protein kinase C theta type [K18052; EC 2.7.11.13]
IL27RA (105068307): interleukin 27 receptor alpha [K19598]
IL27 (105082882): interleukin 27 subunit alpha [K22629]
SMAD3 (105069467): mothers against decapentaplegic homolog 3 [K23605]
EBI3 (105078212): interleukin 27 subunit beta [K24476]
